Isoprenoid biosynthesis in Urechidicola croceus LPB0138

Genome GCF_001761325.1 (Bacteroidota); 7 of 18 orthologous groups present.

- GlpA, Glycerol-3-phosphate dehydrogenase (COG0578; EC 1.1.5.3): LPB138_RS10455 (WP_070237238.1, 544 aa)
  a quinone + sn-glycerol 3-phosphate = dihydroxyacetone phosphate + a quinol
- GpsA, Glycerol-3-phosphate dehydrogenase (COG0240; EC 1.1.1.94): LPB138_RS10565 (WP_070237257.1, 331 aa)
  (1) sn-glycerol 3-phosphate + NAD(+) = dihydroxyacetone phosphate + NADH + H(+). (2) sn-glycerol 3-phosphate + NADP(+) = dihydroxyacetone phosphate + NADPH + H(+)
- HMG1, Hydroxymethylglutaryl-CoA reductase (COG1257; EC 1.1.1.34): LPB138_RS07095 (WP_070236596.1, 423 aa)
  (R)-mevalonate + 2 NADP(+) + CoA = (3S)-3-hydroxy-3-methylglutaryl-CoA + 2 NADPH + 2 H(+)
- ERG12, Mevalonate kinase (COG1577; EC 2.7.1.36): LPB138_RS07060 (WP_070236589.1, 308 aa), LPB138_RS07090 (WP_070236595.1, 308 aa)
  (R)-mevalonate + ATP = (R)-5-phosphomevalonate + ADP + H(+)
- MVD1, Mevalonate pyrophosphate decarboxylase (COG3407; EC 4.1.1.33): LPB138_RS07070 (WP_070236591.1, 366 aa)
  (R)-5-diphosphomevalonate + ATP = isopentenyl diphosphate + ADP + CO2 + phosphate
- Idi, Isopentenyldiphosphate isomerase (COG1443; EC 5.3.3.2): LPB138_RS00610 (WP_070235408.1, 185 aa), LPB138_RS04175 (WP_070236066.1, 171 aa)
  isopentenyl diphosphate = dimethylallyl diphosphate
- IspA, Geranylgeranyl pyrophosphate synthase (COG0142; EC 2.5.1.10): LPB138_RS12455 (WP_070237601.1, 322 aa), LPB138_RS13270 (WP_070237749.1, 325 aa)
  isopentenyl diphosphate + (2E)-geranyl diphosphate = (2E,6E)-farnesyl diphosphate + diphosphate
Not found in this genome: DAK1 (COG2376), GldA (COG0371), PksG (COG3425), ERG8 (COG3890), LldD (COG1304), Dxr (COG0743), IspD (COG1211), IspE (COG1947), IspF (COG0245), IspG (COG0821), IspH (COG0761)
